O-Antigen nucleotide sugar biosynthesis - Ktedonosporobacter rubrisoli
KEGG pathway kbs00541
Organism: Ktedonosporobacter rubrisoli (Prokaryotes > Bacteria > Chloroflexota > Ktedonosporobacter)
Genes are placed on KEGG's reference pathway by orthology. The organism may not use every step.
Class: Metabolism > Glycan biosynthesis and metabolism

UDP-ManNAc3NAcA biosynthesis, UDP-GlcNAc => UDP-ManNAc3NAcA (module M01035, partly present):
1. UDP-N-acetyl-alpha-D-glucosamine => UDP-N-acetyl-2-amino-2-deoxy-D-glucuronate. UDP-N-acetyl-alpha-D-glucosamine + 2 NAD+ + H2O <=> UDP-N-acetyl-2-amino-2-deoxy-D-glucuronate + 2 NADH + 2 H+ (R00421, EC 1.1.1.136). Catalysed by UDP-N-acetyl-D-glucosamine dehydrogenase: EPA93_21255.
2. UDP-N-acetyl-2-amino-2-deoxy-D-glucuronate => UDP-2-acetamido-2-deoxy-alpha-D-ribo-hex-3-uluronate. UDP-N-acetyl-2-amino-2-deoxy-D-glucuronate + NAD+ <=> UDP-2-acetamido-2-deoxy-alpha-D-ribo-hex-3-uluronate + NADH + H+ (R10140, EC 1.1.1.335). Catalysed by UDP-N-acetyl-2-amino-2-deoxyglucuronate dehydrogenase: EPA93_43700.
3. UDP-2-acetamido-2-deoxy-alpha-D-ribo-hex-3-uluronate => UDP-2-acetamido-3-amino-2,3-dideoxy-alpha-D-glucuronate. Reaction R10141. No gene is listed for this step.
4. UDP-2-acetamido-3-amino-2,3-dideoxy-alpha-D-glucuronate => UDP-2,3-diacetamido-2,3-dideoxy-alpha-D-glucuronate. Acetyl-CoA + UDP-2-acetamido-3-amino-2,3-dideoxy-alpha-D-glucuronate <=> CoA + UDP-2,3-diacetamido-2,3-dideoxy-alpha-D-glucuronate (R10100, EC 2.3.1.201). Catalysed by UDP-2-acetamido-3-amino-2,3-dideoxy-glucuronate N-acetyltransferase: EPA93_21210.
5. UDP-2,3-diacetamido-2,3-dideoxy-alpha-D-glucuronate => UDP-2,3-diacetamido-2,3-dideoxy-alpha-D-mannuronate. Reaction R09600. No gene is listed for this step.

Further reactions:
* UDP-glucose => UDP-glucuronate. UDP-glucose + H2O + 2 NAD+ <=> UDP-glucuronate + 2 NADH + 2 H+ (R00286, EC 1.1.1.22). Catalysed by UDPglucose 6-dehydrogenase: EPA93_13370.
* dTDP-4-dehydro-beta-L-rhamnose => dTDP-L-rhamnose. dTDP-L-rhamnose + NADP+ <=> dTDP-4-dehydro-beta-L-rhamnose + NADPH + H+ (R02777, EC 1.1.1.133). Catalysed by dTDP-4-dehydrorhamnose reductase: EPA93_13890.
* D-Mannose 1-phosphate <=> GDP-mannose. GTP + D-Mannose 1-phosphate <=> Diphosphate + GDP-mannose (R00885, EC 2.7.7.13). Catalysed by mannose-1-phosphate guanylyltransferase: EPA93_19320.
* D-Glucose 1-phosphate <=> UDP-glucose. UTP + D-Glucose 1-phosphate <=> Diphosphate + UDP-glucose (R00289, EC 2.7.7.9). Catalysed by UTP--glucose-1-phosphate uridylyltransferase: galU (EPA93_33315).
* N-Acetyl-alpha-D-glucosamine 1-phosphate => UDP-N-acetyl-alpha-D-glucosamine. UTP + N-Acetyl-alpha-D-glucosamine 1-phosphate <=> Diphosphate + UDP-N-acetyl-alpha-D-glucosamine (R00416, EC 2.7.7.23). Catalysed by bifunctional UDP-N-acetylglucosamine pyrophosphorylase / glucosamine-1-phosphate N-acetyltransferase: glmU (EPA93_43605).

Other genes on the map:
* EPA93_39995: NAD(P)-dependent oxidoreductase [K01784; EC 5.1.3.2]
* EPA93_23315: NAD(P)-dependent oxidoreductase [K01784; EC 5.1.3.2]
* EPA93_38000: SDR family NAD(P)-dependent oxidoreductase [K01784; EC 5.1.3.2]
* EPA93_40655: NAD-dependent epimerase/dehydratase family protein [K01784; EC 5.1.3.2]
* EPA93_41450: mannose-6-phosphate isomerase [K01809; EC 5.3.1.8]
* manB (EPA93_42250): phosphomannomutase/phosphoglucomutase [K01840; EC 5.4.2.8]
